One subsystem of EMBL GEMs Nocardioides alkalitolerans DSM 16699, a genome-scale metabolic model of Nocardioides alkalitolerans DSM 16699: 9 reactions and 13 genes.
The model file names no subsystems; reactions are grouped by the subsystem or pathway that their identifiers have in BiGG, VMH, KEGG or MetaCyc, so a group may be only a fragment of its pathway.

1. D-serine dehydrogenase
   NADP+ + D-Serine <-> 2-Aminomalonate semialdehyde + H+ + NADPH  (cytosol)
   Genes: WP_052336558.1

2. L-serine dehydrogenase, EC 1.1.1.276
   NADP+ + L-Serine <-> 2-Aminomalonate semialdehyde + H+ + NADPH  (cytosol)
   Genes: WP_052336558.1

3. Glycerate kinase, EC 2.7.1.31
   ATP + (R)-Glycerate -> D-Glycerate 2-phosphate + ADP + H+  (cytosol)
   Genes: WP_043644353.1 or WP_052337018.1

4. Phosphoglycerate dehydrogenase, EC 1.1.1.95
   3-Phospho-D-glycerate + NAD+ -> 3-Phosphohydroxypyruvate + H+ + NADH  (cytosol)
   Genes: WP_028473608.1 or WP_043642401.1

5. Phosphoserine transaminase, EC 2.6.1.52
   3-Phosphohydroxypyruvate + L-Glutamate -> 2-Oxoglutarate + O-Phospho-L-serine  (cytosol)
   Genes: WP_028471463.1

6. Phosphoserine phosphatase (L-serine), EC 3.1.3.3
   H2O + O-Phospho-L-serine -> Phosphate + L-Serine  (cytosol)
   Genes: WP_028473457.1 or WP_028474764.1 or WP_084541191.1

7. Glycine hydroxymethyltransferase, reversible, EC 2.1.2.1
   L-Serine + 5,6,7,8-Tetrahydrofolate <-> Glycine + H2O + 5,10-Methylenetetrahydrofolate  (cytosol)
   Genes: WP_028473504.1

8. L-serine deaminase, EC 4.3.1.19
   L-Serine -> Ammonium + Pyruvate  (cytosol)
   Genes: WP_028472816.1 or WP_084541576.1

9. L-threonine dehydrogenase, EC 1.1.1.103
   NAD+ + L-Threonine -> L-2-Amino-3-oxobutanoate + H+ + NADH  (cytosol)
   Genes: WP_052336578.1

Subsystem: Glycine and Serine Metabolism